Organism: Legionella norrlandica. Proteins placed by automatic annotation (unreviewed entries).

Sub-pathway: isocitrate from oxaloacetate
Step 1 of 2: citrate synthase (unknown stereospecificity) (EC 2.3.3.16); citrate (Si)-synthase (EC 2.3.3.1). Genes: gltA (EP47_11885, A0A0A2SXL0)
  oxaloacetate + acetyl-CoA + H2O = citrate + CoA + H(+) [RHEA:16845]
Step 1 of 2: citrate synthase (unknown stereospecificity) (EC 2.3.3.16); citrate (Si)-synthase (EC 2.3.3.1); 2-methylcitrate synthase (EC 2.3.3.5). Genes: EP47_12295 (A0A0A2SSU2)
  oxaloacetate + acetyl-CoA + H2O = citrate + CoA + H(+) [RHEA:16845]
  propanoyl-CoA + oxaloacetate + H2O = (2S,3S)-2-methylcitrate + CoA + H(+) [RHEA:23780]

Sub-pathway: succinate from succinyl-CoA (ligase route)
Step 1 of 1: succinate--CoA ligase (ADP-forming) (EC 6.2.1.5); succinate--CoA ligase (GDP-forming) (EC 6.2.1.4). Genes: sucD (EP47_01730, A0A0A2SRM2)
  succinate + ATP + CoA = succinyl-CoA + ADP + phosphate [RHEA:17661]
  GTP + succinate + CoA = succinyl-CoA + GDP + phosphate [RHEA:22120]

Not placed at a step:
Other members. Genes: EP47_14030 (A0A0A2SQU8)

Pathway: tricarboxylic acid cycle (carbohydrate metabolism) in Legionella norrlandica.
